Protein ubiquitination in Medicago truncatula

Class: Protein modification. Proteins placed by automatic annotation (unreviewed entries).

Member: peptidylprolyl isomerase (EC 5.2.1.8). Genes: MTR_5g015500 (G7K2I6)
  [protein]-peptidylproline (omega=180) = [protein]-peptidylproline (omega=0) [RHEA:16237]
Other members. Genes: MTR_7g005940 (A2Q2S4), MTR_7g078330 (A2Q4E9), MTR_7g006370 (A2Q4Y2), MTR_1g008120 (A8W460), MTR_7g117415 (A8W461), MTR_3g017590 (A8W462), MTR_3g091510 (A8W463), MTR_8g027520 (A8W464), A8W465, B7FFI8, B7FGV2, B7FHN9, MTR_4g088875 (B7FHX2), B7FIC2, B7FII4, B7FIX0, B7FJ40, B7FK42, B7FLW0, B7FM68, B7FM83, B7FMJ7, B7FMV7, MTR_1g007160 (G7I262), MTR_1g090320 (G7I306), MTR_1g042510 (G7I3U0), MTR_1g094850 (G7I521), MTR_1g022960 (G7I5C2), MTR_1g079450 (G7I5N0), MTR_1g044720 (G7I632), MTR_1g082690 (G7I817), MTR_1g014070 (G7I878), MTR_1g017770 (G7IBA8), MTR_1g099870 (G7IDZ6), MTR_1g106430 (G7IE60), MTR_1g100820 (G7IES4), MTR_1g088660 (G7IF76), MTR_2g028870 (G7IFV6), MTR_2g036510 (G7IG65), MTR_2g048390 (G7IGI1), MTR_2g087350 (G7IHK3), MTR_2g096350 (G7IHL1), MTR_2g098580 (G7IHR6), MTR_2g100460 (G7IHW1), MTR_2g100540 (G7IHW9), MTR_2g100830 (G7IHZ3), MTR_2g038420 (G7IIC4), MTR_2g038430 (G7IIC5), MTR_2g060710 (G7IJ01), MTR_2g007630 (G7IJZ8), MTR_2g010890 (G7IK28), MTR_2g011140 (G7IK49), MTR_2g018010 (G7ILU6), MTR_2g102730 (G7IMG1), MTR_2g008960 (G7INX2), MTR_2g018750 (G7IP40), MTR_2g018980 (G7IP52), MTR_2g009310 (G7IPM0), MTR_2g009340 (G7IPM3), MTR_2g027410 (G7IQ44), MTR_2g065720 (G7IQV4), MTR_2g066010 (G7IQX7), MTR_5g016060 (G7IU11), MTR_3g062540 (G7IV50), MTR_3g008270 (G7IVL9), MTR_3g008280 (G7IVM0), MTR_3g051690 (G7IY01), MTR_3g060950 (G7IY55), MTR_3g014090 (G7IYR0), MTR_3g091620 (G7J7F1), MTR_3g065080 (G7J8Q8), MTR_3g065380 (G7J9C7), MTR_3g065410 (G7J9C8), MTR_3g095560 (G7JAX8), MTR_3g095730 (G7JAZ3), MTR_3g096160 (G7JBJ6), MTR_3g096370 (G7JBL7), MTR_3g071300 (G7JBV5), MTR_3g085610 (G7JC16), MTR_3g108470 (G7JCB0), MTR_4g095430 (G7JCU1), MTR_4g070010 (G7JG59), MTR_4g131980 (G7JJ59), MTR_4g029440 (G7JJK5), MTR_4g085720 (G7JK27), MTR_4g032400 (G7JN65), MTR_4g032420 (G7JN67), MTR_4g032450 (G7JN70), MTR_4g032460 (G7JN71), MTR_4g032470 (G7JN72), MTR_4g032500 (G7JN75), MTR_4g032510 (G7JN76), MTR_4g075010 (G7JPH6), MTR_4g075030 (G7JPH7), MTR_4g107010 (G7JPU4), MTR_4g061670 (G7JSK2), MTR_4g021390 (G7JTE8), MTR_4g127240 (G7JU92), MTR_4g022330 (G7JUJ0), MTR_4g022410 (G7JUJ7), MTR_4g093830 (G7JV62), MTR_4g093850 (G7JV64), MTR_5g032010 (G7JWD7), MTR_5g032780 (G7JXS6), MTR_5g066710 (G7JYH3), MTR_5g048050 (G7JZ87), MTR_5g098680 (G7K0P6), MTR_5g075640 (G7K0V9), MTR_5g034440 (G7K1E9), MTR_5g078410 (G7K1Q9), MTR_5g078680 (G7K1T4), MTR_5g082940 (G7K263), MTR_5g006030 (G7K2C1), MTR_5g015210 (G7K2F8), MTR_5g015540 (G7K2J0), MTR_5g091020 (G7K3C1), MTR_5g015790 (G7K3U5), MTR_5g096950 (G7K4W0), MTR_5g097670 (G7K4X0), MTR_5g067400 (G7K621), MTR_5g007660 (G7K6G5), MTR_5g007670 (G7K6G6), MTR_5g008010 (G7K6J6), MTR_5g026720 (G7K6S9), MTR_5g026730 (G7K6T0), MTR_5g061290 (G7K957), MTR_5g062990 (G7KAA3), MTR_5g064890 (G7KAJ2), MTR_5g019300 (G7KAV6), MTR_5g029700 (G7KDN8), MTR_5g030010 (G7KDR5), MTR_5g072480 (G7KEA8), MTR_5g020570 (G7KEW9), MTR_5g074510 (G7KFI6), MTR_5g076370 (G7KFP6), MTR_5g076520 (G7KFR0), MTR_5g076540 (G7KFR2), MTR_5g076660 (G7KFS2), MTR_5g076720 (G7KFS7), MTR_5g076810 (G7KFT5), MTR_5g076820 (G7KFT6), MTR_5g077510 (G7KFZ3), MTR_5g082340 (G7KGY7), MTR_5g085030 (G7KH74), MTR_6g008170 (G7KJD0), MTR_6g013690 (G7KLS4), MTR_6g071340 (G7KQC6), MTR_7g036780 (G7KR69), MTR_7g108290 (G7KRS5), MTR_8g058603 (G7KSP3), MTR_7g021380 (G7KSZ3), MTR_7g021400 (G7KSZ5), MTR_7g046250 (G7KUW6), MTR_7g093390 (G7KVF3), MTR_7g093600 (G7KWA3), MTR_7g024290 (G7KWT8), MTR_7g073980 (G7KY72), MTR_7g053100 (G7KZ43), MTR_7g055590 (G7L048), MTR_7g116180 (G7L1Y2), MTR_7g116210 (G7L1Y5), MTR_7g116220 (G7L1Y6), MTR_7g116600 (G7L2Z7), MTR_7g077780 (G7L4P0), MTR_7g077810 (G7L4P2), MTR_7g117890 (G7L516), MTR_7g061540 (G7L5H7), MTR_8g022900 (G7L949), MTR_8g023400 (G7L9W6), MTR_8g027140 (G7LAU3), MTR_8g056060 (G7LAY6), MTR_8g056090 (G7LAY9), MTR_8g105590 (G7LBF6), MTR_8g030670 (G7LBR1), MTR_8g092840 (G7LD34), MTR_8g092870 (G7LD36), MTR_8g092930 (G7LD40), MTR_8g092960 (G7LD43), MTR_8g092970 (G7LD44), MTR_8g092990 (G7LD46), MTR_8g093010 (G7LD48), MTR_8g011720 (G7LEE6), MTR_8g038370 (G7LFA2), MTR_8g066780 (G7LH19), MTR_8g069330 (G7LJB7), MTR_8g078900 (G7ZVI1), MTR_3g110048 (G7ZWL4), MTR_3g463280 (G7ZYI6), MTR_3g463310 (G7ZYI9), MTR_3g011800 (G7ZZF3), MTR_4g134210 (G7ZZV4), MTR_4g094468 (G8A1C0), MKB1 (G9CSC7), I3S179, I3S1A4, I3S2R6, I3S8F1, I3S9Z6, I3SF23, I3SFG3, I3SFN0, I3SGR4, I3SGT3, I3SHE3, I3SIH0, I3SIT7, I3SLA9, I3SPY1, I3SS76, I3SZ84, I3T066, I3T3D3, I3T738, I3T9N7, MTR_5g022730 (Q155U2), MTR_5g022710 (Q155U3), MTR_7g047640 (Q2HSM1), MTR_8g007220 (A0A072TKE3), MTR_8g007185 (A0A072TL31), MTR_8g007195 (A0A072TM42), A0A072TMI5, MTR_8g019710 (A0A072TMP2), MTR_8g058547 (A0A072TPJ4), MTR_0777s0010 (A0A072TPS6), MTR_8g468480 (A0A072TQL1), MTR_8g068530 (A0A072TRS2), MTR_8g077205 (A0A072TSG5), MTR_8g078710 (A0A072TSR5), MTR_8g080280 (A0A072TT17), MTR_8g092985 (A0A072TTS2), MTR_8g090220 (A0A072TTT2), MTR_8g097260 (A0A072TUD4), MTR_8g078495 (A0A072TUF3), MTR_8g098805 (A0A072TUK6), MTR_8g089730 (A0A072TV56), MTR_8g007205 (A0A072TWK8), MTR_7g053260 (A0A072TYF9), MTR_7g034625 (A0A072TYG9), MTR_7g057540 (A0A072U032), MTR_7g059360 (A0A072U087), MTR_7g085590 (A0A072U1E2), MTR_8g465910 (A0A072U1G6), MTR_7g094150 (A0A072U1V4), MTR_7g094120 (A0A072U1W2), MTR_7g094310 (A0A072U1X2), MTR_7g094360 (A0A072U1X6), MTR_7g094170 (A0A072U2S6), MTR_7g094280 (A0A072U2T3), MTR_7g094390 (A0A072U2U4), MTR_8g071815 (A0A072U3D3), MTR_7g106330 (A0A072U3E1), MTR_7g094350 (A0A072U3H3), MTR_7g094410 (A0A072U3H9), MTR_8g078690 (A0A072U3Q3), MTR_7g097020 (A0A072U494), A0A072U4L2, MTR_8g089880 (A0A072U4M7), MTR_7g106340 (A0A072U521), MTR_7g106870 (A0A072U570), MTR_7g117540 (A0A072U680), MTR_8g103227 (A0A072U6A2), MTR_6g053620 (A0A072U9B2), MTR_7g059405 (A0A072UAJ6), MTR_7g094320 (A0A072UCY3), MTR_7g107060 (A0A072UEU1), MTR_5g057095 (A0A072UEZ0), MTR_5g076505 (A0A072UGF6), MTR_4g017860 (A0A072UGR2), MTR_4g011530 (A0A072UH38), MTR_4g028960 (A0A072UHQ2), MTR_4g033455 (A0A072UI32), MTR_4g033460 (A0A072UJR9), MTR_4g063810 (A0A072UK64), MTR_4g068940 (A0A072UL37), MTR_4g074190 (A0A072ULA8), MTR_4g063800 (A0A072UM21), MTR_4g485520 (A0A072UML1), MTR_4g066650 (A0A072UML4), MTR_4g091880 (A0A072UMY6), MTR_4g088870 (A0A072UN05), MTR_4g094708 (A0A072UNN4), MTR_4g094705 (A0A072UQW1), MTR_5g085010 (A0A072UR29), MTR_4g125930 (A0A072US52), MTR_4g134160 (A0A072USQ6), MTR_4g045767 (A0A072UUN1), MTR_4g051515 (A0A072UV60), MTR_4g063815 (A0A072UW99), MTR_3g462500 (A0A072UWE2), MTR_3g462570 (A0A072UWE7), MTR_3g462430 (A0A072UXJ1), MTR_3g462530 (A0A072UXJ4), MTR_3g466220 (A0A072UXZ3), MTR_3g464780 (A0A072UY38), MTR_3g462490 (A0A072UYG4), MTR_3g462560 (A0A072UYG9), MTR_3g078160 (A0A072UZ24), MTR_3g078340 (A0A072UZS8), MTR_3g078520 (A0A072UZU1), MTR_3g078450 (A0A072V036), MTR_3g093960 (A0A072V0I8), MTR_3g078470 (A0A072V125), MTR_3g078540 (A0A072V129), MTR_3g099777 (A0A072V2Y6), MTR_3g110340 (A0A072V334), MTR_3g115670 (A0A072V3E2), MTR_2g013550 (A0A072V3E7), MTR_2g044240 (A0A072V6G2), MTR_2g044290 (A0A072V755), MTR_2g038640 (A0A072V756), MTR_3g462590 (A0A072V7L1), MTR_2g048375 (A0A072V7N2), MTR_2g044260 (A0A072V7Q4), MTR_2g041200 (A0A072V858), MTR_2g044420 (A0A072V8I4), MTR_2g061230 (A0A072V9S9), MTR_2g084595 (A0A072VA76), MTR_2g090330 (A0A072VAR6), MTR_2g096850 (A0A072VBQ1), MTR_2g100825 (A0A072VBY1), MTR_2g090295 (A0A072VCD2), MTR_2g090325 (A0A072VCD6), MTR_1g021895 (A0A072VF61), MTR_1g037750 (A0A072VG06), MTR_1g046650 (A0A072VGN5), MTR_1g035720 (A0A072VGU9), MTR_2g044250 (A0A072VHN9), MTR_2g044440 (A0A072VHQ2), MTR_1g054260 (A0A072VI71), MTR_1g054335 (A0A072VI80), MTR_1g054465 (A0A072VI89), MTR_1g054280 (A0A072VIT4), MTR_1g056870 (A0A072VJE0), MTR_1g068830 (A0A072VK57), MTR_1g056880 (A0A072VKF3), MTR_1g069845 (A0A072VKH2), MTR_1g076400 (A0A072VMF8), MTR_1g088885 (A0A072VN31), MTR_1g093995 (A0A072VN85), MTR_1g094215 (A0A072VNW7), MTR_1g093965 (A0A072VP90), MTR_1g094025 (A0A072VP94), MTR_1g105460 (A0A072VQ64), MTR_1g105450 (A0A072VQJ6), MTR_1g112570 (A0A072VQW3), MTR_1g046640 (A0A072VSV1), MTR_1g054210 (A0A072VUD1), MTR_1g056840 (A0A072VUY8), MTR_1g056910 (A0A072VUZ2), MTR_1g064360 (A0A072VVV3), MTR_1g070425 (A0A072VWY4), MTR_1g112590 (A0A072W2B0), A0A0C3UI34, A0A0C3VBY7, A0A0C3VMA5, A0A140FB29
